phaeogem Pylaiella littoralis: D-myo-inositol (1,4,5)-trisphosphate degradation
Organism: Pylaiella littoralis
3 reactions and 14 genes.

1. inositol-1,3,4,5-tetrakisphosphate 5-phosphatase (3.1.3.56-RXN)
   H2O + D-myo-inositol (1,4,5)-trisphosphate → D-myo-inositol (1,4)-bisphosphate + phosphate  (cytosol)
   Genes: (P_littoralis_Contig8_125_1) or (P_littoralis_Contig217_77_2) or (P_littoralis_Contig537_9_3) or (P_littoralis_Contig632_27_1) or (P_littoralis_Contig140_56_5) or (P_littoralis_Contig233_55_1)

2. D-myo-Inositol-1,4-bisphosphate 1-phosphohydrolase (3.1.3.57-RXN)
   D-myo-inositol (1,4)-bisphosphate + H2O → phosphate + 1D-myo-inositol 4-monophosphate  (cytosol)
   Genes: (P_littoralis_Contig32_41_2) or (P_littoralis_Contig498_8_6) or (P_littoralis_Contig363_45_5) or (P_littoralis_Contig363_45_5 and P_littoralis_Contig178_96_4)

3. myo-Inositol 4-phosphate phosphahydrolase (RXN-10952)
   1D-myo-inositol 4-monophosphate + H2O → myo-inositol + phosphate  (cytosol)
   Genes: (P_littoralis_Contig19_15_2) or (P_littoralis_Contig57_169_1) or (P_littoralis_Contig498_8_6) or (P_littoralis_Contig240_56_1) or (P_littoralis_Contig247_14_2) or (P_littoralis_Contig178_96_4)

Genes: P_littoralis_Contig8_125_1, P_littoralis_Contig217_77_2, P_littoralis_Contig537_9_3, P_littoralis_Contig632_27_1, P_littoralis_Contig140_56_5, P_littoralis_Contig233_55_1, P_littoralis_Contig32_41_2, P_littoralis_Contig498_8_6, P_littoralis_Contig363_45_5, P_littoralis_Contig178_96_4, P_littoralis_Contig19_15_2, P_littoralis_Contig57_169_1, P_littoralis_Contig240_56_1, P_littoralis_Contig247_14_2